Organism: Longimycelium tulufanense. Proteins placed by automatic annotation (unreviewed entries).

Sub-pathway: 1-deoxy-D-xylulose 5-phosphate from D-glyceraldehyde 3-phosphate and pyruvate
Step 1 of 1: 1-deoxy-D-xylulose-5-phosphate synthase (EC 2.2.1.7). Genes: dxs (GCM10012275_27800, A0A8J3C8J4)
  D-glyceraldehyde 3-phosphate + pyruvate + H(+) = 1-deoxy-D-xylulose 5-phosphate + CO2 [RHEA:12605]

Pathway: 1-deoxy-D-xylulose 5-phosphate biosynthesis (metabolic intermediate biosynthesis) in Longimycelium tulufanense.
